Glycolysis in Monopterus albus

Class: Carbohydrate degradation. Proteins placed by automatic annotation (unreviewed entries).

Sub-pathway: D-glyceraldehyde 3-phosphate and glycerone phosphate from D-glucose
Step 1 of 4: hexokinase (EC 2.7.1.1); glucokinase (EC 2.7.1.2). Genes: ENSMALG00000003108.1 (A0A3Q3II62), ENSMALG00000005510.1 (A0A3Q3IRP1), ENSMALG00000005590.1 (A0A3Q3J3S0), ENSMALG00000020912.1 (A0A3Q3K999)
  D-glucose + ATP = D-glucose 6-phosphate + ADP + H(+) [RHEA:17825]
  a D-hexose + ATP = a D-hexose 6-phosphate + ADP + H(+) [RHEA:22740]
Step 1 of 4: hexokinase (EC 2.7.1.1); glucokinase (EC 2.7.1.2). Genes: ENSMALG00000005510.1 (A0A3Q3IRQ1), ENSMALG00000015707.1 (A0A3Q3K1C0)
  D-glucose + ATP = D-glucose 6-phosphate + ADP + H(+) [RHEA:17825]
  a D-hexose + ATP = a D-hexose 6-phosphate + ADP + H(+) [RHEA:22740]
  D-fructose + ATP = D-fructose 6-phosphate + ADP + H(+) [RHEA:16125]
Step 1 of 4: hexokinase (EC 2.7.1.1); glucokinase (EC 2.7.1.2); mannokinase (EC 2.7.1.7). Genes: ENSMALG00000021430.1 (A0A3Q3KCC4)
  D-glucose + ATP = D-glucose 6-phosphate + ADP + H(+) [RHEA:17825]
  a D-hexose + ATP = a D-hexose 6-phosphate + ADP + H(+) [RHEA:22740]
  D-fructose + ATP = D-fructose 6-phosphate + ADP + H(+) [RHEA:16125]
  D-mannose + ATP = D-mannose 6-phosphate + ADP + H(+) [RHEA:11028]
Step 2 of 4: glucose-6-phosphate isomerase (EC 5.3.1.9). Genes: pgi (A0A3Q3JLJ9)
  alpha-D-glucose 6-phosphate = beta-D-fructose 6-phosphate [RHEA:11816]
Step 3 of 4: 6-phosphofructokinase (EC 2.7.1.11). Genes: ENSMALG00000004805.1 (A0A3Q3IPA4), ENSMALG00000017250.1 (A0A3Q3JX62), ENSMALG00000017760.1 (A0A3Q3JXL8), ENSMALG00000015436.1 (A0A3Q3K2C8), ENSMALG00000018683.1 (A0A3Q3K2F4)
  beta-D-fructose 6-phosphate + ATP = beta-D-fructose 1,6-bisphosphate + ADP + H(+) [RHEA:16109]
Step 4 of 4: fructose-bisphosphate aldolase (EC 4.1.2.13). Genes: ENSMALG00000007830.1 (A0A3Q3IYZ2), ENSMALG00000017159.1 (A0A3Q3K807), ENSMALG00000010882.1 (A0A3Q3QM09), ENSMALG00000014926.1 (A0A3Q3QW27)
  beta-D-fructose 1,6-bisphosphate = D-glyceraldehyde 3-phosphate + dihydroxyacetone phosphate [RHEA:14729]

Sub-pathway: D-glyceraldehyde 3-phosphate from glycerone phosphate
Step 1 of 1: triose-phosphate isomerase (EC 5.3.1.1); methylglyoxal synthase (EC 4.2.3.3). Genes: ENSMALG00000005954.1 (A0A3Q3IWH3), ENSMALG00000022503.1 (A0A3Q3KEF6)
  D-glyceraldehyde 3-phosphate = dihydroxyacetone phosphate [RHEA:18585]
  dihydroxyacetone phosphate = methylglyoxal + phosphate [RHEA:17937]

Sub-pathway: pyruvate from D-glyceraldehyde 3-phosphate
Step 1 of 5: glyceraldehyde-3-phosphate dehydrogenase (phosphorylating) (EC 1.2.1.12); glyceraldehyde-3-phosphate dehydrogenase (NAD(P)(+)) (phosphorylating) (EC 1.2.1.59). Genes: ENSMALG00000004497.1 (A0A3Q3IMY0)
  D-glyceraldehyde 3-phosphate + phosphate + NAD(+) = (2R)-3-phospho-glyceroyl phosphate + NADH + H(+) [RHEA:10300]
Step 1 of 5: glyceraldehyde-3-phosphate dehydrogenase (phosphorylating) (EC 1.2.1.12); glyceraldehyde-3-phosphate dehydrogenase (NAD(P)(+)) (phosphorylating) (EC 1.2.1.59). Genes: ENSMALG00000022482.1 (A0A3Q3RDW9)
  D-glyceraldehyde 3-phosphate + phosphate + NAD(+) = (2R)-3-phospho-glyceroyl phosphate + NADH + H(+) [RHEA:10300]
  S-nitroso-L-cysteinyl-[GAPDH] + L-cysteinyl-[protein] = L-cysteinyl-[GAPDH] + S-nitroso-L-cysteinyl-[protein] [RHEA:66684]
Step 2 of 5: phosphoglycerate kinase (EC 2.7.2.3). Genes: ENSMALG00000010232.1 (A0A3Q3J7E8)
  (2R)-3-phosphoglycerate + ATP = (2R)-3-phospho-glyceroyl phosphate + ADP [RHEA:14801]
Step 4 of 5: phosphopyruvate hydratase (EC 4.2.1.11). Genes: ENSMALG00000005150.1 (A0A3Q3ITG1), ENSMALG00000010617.1 (A0A3Q3J8W0), ENSMALG00000020295.1 (A0A3Q3K8D0)
  (2R)-2-phosphoglycerate = phosphoenolpyruvate + H2O [RHEA:10164]
Step 5 of 5: pyruvate kinase (EC 2.7.1.40). Genes: ENSMALG00000008516.1 (A0A3Q3JE27), ENSMALG00000012610.1 (A0A3Q3JFS0), ENSMALG00000008737.1 (A0A3Q3QGU1)
  pyruvate + ATP = phosphoenolpyruvate + ADP + H(+) [RHEA:18157]

Not placed at a step:
Other members. Genes: ENSMALG00000005897.1 (A0A3Q3ISY4), ENSMALG00000022500.1 (A0A3Q3KR71), ENSMALG00000020979.1 (A0A3Q3RAK2)
